Phospholipid metabolism in Phytophthora rubi

Class: Lipid metabolism. Proteins placed by automatic annotation (unreviewed entries).

Other members. Genes: PR003_g12978 (A0A6A4F842)
